IMP biosynthesis via de novo pathway in Nocardioides marmorisolisilvae

Class: Purine metabolism. Proteins placed by automatic annotation (unreviewed entries).

Sub-pathway: IMP from 5-formamido-1-(5-phospho-D-ribosyl)imidazole-4-carboxamide
Step 1 of 1: IMP cyclohydrolase (EC 3.5.4.10); phosphoribosylaminoimidazolecarboxamide formyltransferase (EC 2.1.2.3). Genes: purH (EFL95_05480, A0A3N0DSD4)
  IMP + H2O = 5-formamido-1-(5-phospho-D-ribosyl)imidazole-4-carboxamide [RHEA:18445]
  (6R)-10-formyltetrahydrofolate + 5-amino-1-(5-phospho-beta-D-ribosyl)imidazole-4-carboxamide = 5-formamido-1-(5-phospho-D-ribosyl)imidazole-4-carboxamide + (6S)-5,6,7,8-tetrahydrofolate [RHEA:22192]

Sub-pathway: N(1)-(5-phospho-D-ribosyl)glycinamide from 5-phospho-alpha-D-ribose 1-diphosphate
Step 1 of 2: amidophosphoribosyltransferase (EC 2.4.2.14). Genes: purF (EFL95_16750, A0A3N0DPV5)
  5-phospho-beta-D-ribosylamine + L-glutamate + diphosphate = 5-phospho-alpha-D-ribose 1-diphosphate + L-glutamine + H2O [RHEA:14905]
Step 2 of 2: phosphoribosylamine--glycine ligase (EC 6.3.4.13). Genes: purD (EFL95_02655, A0A3N0E0F1)
  5-phospho-beta-D-ribosylamine + glycine + ATP = N(1)-(5-phospho-beta-D-ribosyl)glycinamide + ADP + phosphate + H(+) [RHEA:17453]

Sub-pathway: N(2)-formyl-N(1)-(5-phospho-D-ribosyl)glycinamide from N(1)-(5-phospho-D-ribosyl)glycinamide (10-formyl THF route)
Step 1 of 1: phosphoribosylglycinamide formyltransferase 1 (EC 2.1.2.2). Genes: purN (EFL95_05475, A0A3N0DSE3)
  N(1)-(5-phospho-beta-D-ribosyl)glycinamide + (6R)-10-formyltetrahydrofolate = N(2)-formyl-N(1)-(5-phospho-beta-D-ribosyl)glycinamide + (6S)-5,6,7,8-tetrahydrofolate + H(+) [RHEA:15053]

Sub-pathway: 5-amino-1-(5-phospho-D-ribosyl)imidazole from N(2)-formyl-N(1)-(5-phospho-D-ribosyl)glycinamide
Step 1 of 2: phosphoribosylformylglycinamidine synthase (EC 6.3.5.3). Genes: purL (EFL95_16770, A0A3N0DPS6), purS (EFL95_16790, A0A3N0DPU8)
  N(2)-formyl-N(1)-(5-phospho-beta-D-ribosyl)glycinamide + L-glutamine + ATP + H2O = 2-formamido-N(1)-(5-O-phospho-beta-D-ribosyl)acetamidine + L-glutamate + ADP + phosphate + H(+) [RHEA:17129]
Step 1 of 2: phosphoribosylformylglycinamidine synthase (EC 6.3.5.3); glutaminase (EC 3.5.1.2). Genes: purQ (EFL95_16785, A0A3N0DQ77)
  N(2)-formyl-N(1)-(5-phospho-beta-D-ribosyl)glycinamide + L-glutamine + ATP + H2O = 2-formamido-N(1)-(5-O-phospho-beta-D-ribosyl)acetamidine + L-glutamate + ADP + phosphate + H(+) [RHEA:17129]
  L-glutamine + H2O = L-glutamate + NH4(+) [RHEA:15889]
Step 2 of 2: phosphoribosylformylglycinamidine cyclo-ligase (EC 6.3.3.1). Genes: purM (EFL95_16745, A0A3N0DPT7)
  2-formamido-N(1)-(5-O-phospho-beta-D-ribosyl)acetamidine + ATP = 5-amino-1-(5-phospho-beta-D-ribosyl)imidazole + ADP + phosphate + H(+) [RHEA:23032]

Sub-pathway: 5-amino-1-(5-phospho-D-ribosyl)imidazole-4-carboxylate from 5-amino-1-(5-phospho-D-ribosyl)imidazole (N5-CAIR route)
Step 1 of 2: 5-(carboxyamino)imidazole ribonucleotide synthase (EC 6.3.4.18). Genes: purK (EFL95_05850, A0A3N0DSK2)
  5-amino-1-(5-phospho-beta-D-ribosyl)imidazole + hydrogencarbonate + ATP = 5-carboxyamino-1-(5-phospho-D-ribosyl)imidazole + ADP + phosphate + 2 H(+) [RHEA:19317]
Step 2 of 2: 5-(carboxyamino)imidazole ribonucleotide mutase (EC 5.4.99.18). Genes: purE (EFL95_05855, A0A3N0DSY4)
  5-carboxyamino-1-(5-phospho-D-ribosyl)imidazole + H(+) = 5-amino-1-(5-phospho-D-ribosyl)imidazole-4-carboxylate [RHEA:13193]

Sub-pathway: 5-amino-1-(5-phospho-D-ribosyl)imidazole-4-carboxamide from 5-amino-1-(5-phospho-D-ribosyl)imidazole-4-carboxylate
Step 1 of 2: phosphoribosylaminoimidazolesuccinocarboxamide synthase (EC 6.3.2.6). Genes: purC (EFL95_16820, A0A3N0DPT9)
  5-amino-1-(5-phospho-D-ribosyl)imidazole-4-carboxylate + L-aspartate + ATP = (2S)-2-[5-amino-1-(5-phospho-beta-D-ribosyl)imidazole-4-carboxamido]succinate + ADP + phosphate + 2 H(+) [RHEA:22628]
Step 2 of 2: adenylosuccinate lyase (EC 4.3.2.2). Genes: EFL95_02650 (A0A3N0E090)
  N(6)-(1,2-dicarboxyethyl)-AMP = fumarate + AMP [RHEA:16853]
  (2S)-2-[5-amino-1-(5-phospho-beta-D-ribosyl)imidazole-4-carboxamido]succinate = 5-amino-1-(5-phospho-beta-D-ribosyl)imidazole-4-carboxamide + fumarate [RHEA:23920]
